Heme and Siroheme biosynthesis in Ostreococcus lucimarinus

Organism: Ostreococcus lucimarinus. PlantSEED functional roles with their genes and reactions; genes were assigned by protein similarity to curated Arabidopsis enzymes.

Sirohydrochlorin ferrochelatase (EC 4.99.1.4)
  genes: 7707
  2 H+ + Siroheme <=> Sirohydrochlorin + Fe+2
Ferrochelatase, protoheme ferro-lyase (EC 4.99.1.1)
  genes: 2831
  Protoporphyrin + Fe+2 <=> Heme + 2 H+
Heme O synthase, protoheme IX farnesyltransferase (EC 2.5.1.-) COX10-CtaB
  genes: 87130
  H2O + Heme + Farnesyldiphosphate <=> PPi + hemeO
Uroporphyrinogen III decarboxylase (EC 4.1.1.37)
  genes: 18446, 17656, 28976
  4 H+ + UroporphyrinogenIII => 4 CO2 + CoproporphyrinogenIII
Coproporphyrinogen III oxidase, aerobic (EC 1.3.3.3)
  genes: 4238, 30642
  O2 + 2 H+ + CoproporphyrinogenIII => 2 H2O + 2 CO2 + ProtoporphyrinogenIX
Protoporphyrinogen IX oxidase, aerobic, HemY (EC 1.3.3.4)
  genes: 32279
  3 O2 + 2 ProtoporphyrinogenIX <=> 6 H2O + 2 Protoporphyrin
Uroporphyrinogen-III methyltransferase (EC 2.1.1.107)
  genes: 4668
  S-Adenosyl-L-methionine + Precorrin 1 <=> S-Adenosyl-homocysteine + Precorrin 2
  S-Adenosyl-L-methionine + UroporphyrinogenIII <=> S-Adenosyl-homocysteine + H+ + Precorrin 1

Class: Cofactors

MetaCyc pathways covered: heme b biosynthesis I (aerobic)